Organism: Planococcus donghaensis. Proteins placed by automatic annotation (unreviewed entries).

Sub-pathway: GMP from XMP (L-Gln route)
Step 1 of 1: GMP synthase (glutamine-hydrolyzing) (EC 6.3.5.2). Genes: guaA (BCM40_12010, A0A1C7ELV3)
  XMP + L-glutamine + ATP + H2O = GMP + L-glutamate + AMP + diphosphate + 2 H(+) [RHEA:11680]

Pathway: GMP biosynthesis (purine metabolism) in Planococcus donghaensis.
